Methane metabolism in Flavobacterium sp. S1
Subsystem of Flavobacterium_sp__S1_bc01__testmultiplegenomes_RAST_fbamodel_SEED_model (TheMEMOLab/SalmonMicrobialGenomeAtlas_SMGA), a genome-scale metabolic model of Flavobacterium sp. S1. It holds 4 reactions and 5 genes.
The model file names no subsystems; reactions are grouped by the subsystem or pathway that their identifiers have in BiGG, VMH, KEGG or MetaCyc, so a group may be only a fragment of its pathway.

- GSH + Formaldehyde <=> S-(Hydroxymethyl)glutathione in the cytosol_0. S-(hydroxymethyl)glutathione synthase (EC 4.4.1.22), encoded by unknown gene.
- ATP + D-fructose-6-phosphate => ADP + H+ + D-fructose-1,6-bisphosphate in the cytosol_0. ATP:D-fructose-6-phosphate 1-phosphotransferase (EC 2.7.1.11), encoded by Flavobacterium_sp._S1_bc01__testmultiplegenomes.RAST.CDS.91.
- H2O + D-fructose-1,6-bisphosphate => Phosphate + D-fructose-6-phosphate in the cytosol_0. D-Fructose-1,6-bisphosphate 1-phosphohydrolase (EC 3.1.3.11), encoded by Flavobacterium_sp._S1_bc01__testmultiplegenomes.RAST.CDS.1819.
- D-fructose-1,6-bisphosphate <=> Glycerone-phosphate + Glyceraldehyde3-phosphate in the cytosol_0. D fructose 1 6 bisphosphate D glyceraldehyde 3 phosphate lyase glycerone phosphate forming (EC 4.1.2.13), encoded by Flavobacterium_sp._S1_bc01__testmultiplegenomes.RAST.CDS.1045 or (Flavobacterium_sp._S1_bc01__testmultiplegenomes.RAST.CDS.3688 or Flavobacterium_sp._S1_bc01__testmultiplegenomes.RAST.CDS.3741).

Genes: Flavobacterium_sp._S1_bc01__testmultiplegenomes.RAST.CDS.91, Flavobacterium_sp._S1_bc01__testmultiplegenomes.RAST.CDS.1819, Flavobacterium_sp._S1_bc01__testmultiplegenomes.RAST.CDS.1045, Flavobacterium_sp._S1_bc01__testmultiplegenomes.RAST.CDS.3688, Flavobacterium_sp._S1_bc01__testmultiplegenomes.RAST.CDS.3741